Organism: Rattus rattus
Source: Rat Genome Database Pathway Ontology annotations
Evidence codes: ISO sequence orthology

Genes annotated directly: ISO from SMPDB (53):
- Atp2a2 (ATPase sarcoplasmic/endoplasmic reticulum Ca2+ transporting 2)
- Kcnh2 (potassium voltage-gated channel subfamily H member 2)
- Kcnj5 (potassium inwardly rectifying channel subfamily J member 5)
- Tnnc1 (troponin C1, slow skeletal and cardiac type)
- Kcnj3 (potassium inwardly rectifying channel subfamily J member 3)
- Dlg1 (discs large MAGUK scaffold protein 1)
- Atp1a1 (ATPase Na+/K+ transporting subunit alpha 1)
- Tnni2 (troponin I2, fast skeletal type)
- Itpr1 (inositol 1,4,5-trisphosphate receptor type 1)
- Kcne1 (potassium voltage-gated channel subfamily E regulatory subunit 1)
- Adra1a (adrenoceptor alpha 1A)
- Plcb1 (phospholipase C beta 1)
- Chrm2 (cholinergic receptor muscarinic 2)
- Abcc8 (ATP binding cassette subfamily C member 8)
- Ryr2 (ryanodine receptor 2)
- Cacna1c (calcium voltage-gated channel subunit alpha1 C)
- Tnnc2 (troponin C2, fast skeletal type)
- Hcn4 (hyperpolarization activated cyclic nucleotide gated potassium channel 4)
- Kcnd3 (potassium voltage-gated channel subfamily D member 3)
- Tnnt3 (troponin T3, fast skeletal type)
- Cacna1g (calcium voltage-gated channel subunit alpha1 G)
- Kcnj2 (potassium inwardly rectifying channel subfamily J member 2)
- Snta1 (syntrophin alpha 1)
- Pln (phospholamban)
- Tnni3 (troponin I3, cardiac type)
- Mylk (myosin light chain kinase)
- Tpm1 (tropomyosin 1)
- Tnnt1 (troponin T1, slow skeletal type)
- Fxyd2 (FXYD domain containing ion transport regulator 2)
- Cacna2d2 (calcium voltage-gated channel auxiliary subunit alpha2delta 2)
- Sntb2 (syntrophin beta 2)
- Kcnj11 (potassium inwardly rectifying channel subfamily J member 11)
- Kcnip2 (potassium voltage-gated channel interacting protein 2)
- Cacna1h (calcium voltage-gated channel subunit alpha1 H)
- Scn5a (sodium voltage-gated channel alpha subunit 5)
- Atp1b4 (ATPase Na+/K+ transporting family member beta 4)
- Abcc9 (ATP binding cassette subfamily C member 9)
- Kcna5 (potassium voltage-gated channel subfamily A member 5)
- Tpm2 (tropomyosin 2)
- Cacnb1 (calcium voltage-gated channel auxiliary subunit beta 1)
- Slc8a1 (solute carrier family 8 member A1)
- Sntb1 (syntrophin beta 1)
- Prkaca (protein kinase cAMP-activated catalytic subunit alpha)
- Atp1b2 (ATPase Na+/K+ transporting subunit beta 2)
- Kcnj8 (potassium inwardly rectifying channel subfamily J member 8)
- Adrb1 (adrenoceptor beta 1)
- Atp1a3 (ATPase Na+/K+ transporting subunit alpha 3)
- Prkar1a (protein kinase cAMP-dependent type I regulatory subunit alpha)
- Kcne2 (potassium voltage-gated channel subfamily E regulatory subunit 2)
- Agtr1 (angiotensin II receptor type 1)
- Atp1b1 (ATPase Na+/K+ transporting subunit beta 1)
- Kcnk1 (potassium two pore domain channel subfamily K member 1)
- Atp1b3 (ATPase Na+/K+ transporting subunit beta 3)

Pathway: carvedilol pharmacodynamics pathway
The pathway of carvedilol-target interaction and of the biochemical or physiological responses to drug. The drug is non-selective blocker of adrenergic receptor beta belonging to the third generation of blockers. Genetic variations can cause differences in the response of the organism to the drug.
Identifier: PW:0002587
Parent terms: is a carvedilol drug pathway
